A KEGG organism pathway
Organism: Methanofervidicoccus sp. A16 (Prokaryotes > Archaea > Methanobacteriota > Methanofervidicoccus)
The steps and any description are KEGG's general ones. This genome's genes are matched to them by orthology.

Reaction sequence 1:
(1) L-Glutamine => Carbamoyl phosphate. 2 ATP + L-Glutamine + HCO3- + H2O <=> 2 ADP + Orthophosphate + L-Glutamate + Carbamoyl phosphate (R00575, EC 6.3.5.5). Catalysed by carbamoyl-phosphate synthase large subunit: CFE53_02730, CFE53_02735; carbamoyl-phosphate synthase small subunit: CFE53_06625.
(2) Carbamoyl phosphate => N-Carbamoyl-L-aspartate. Carbamoyl phosphate + L-Aspartate <=> Orthophosphate + N-Carbamoyl-L-aspartate (R01397, EC 2.1.3.2). Catalysed by aspartate carbamoyltransferase catalytic subunit: pyrB (CFE53_06640); aspartate carbamoyltransferase regulatory subunit: CFE53_02265.
(3) N-Carbamoyl-L-aspartate <=> (S)-Dihydroorotate. (S)-Dihydroorotate + H2O <=> N-Carbamoyl-L-aspartate (R01993, EC 3.5.2.3). Catalysed by dihydroorotase: CFE53_00915.
(4) (S)-Dihydroorotate <=> Orotate. (S)-Dihydroorotate + NAD+ <=> Orotate + H+ + NADH (R01869, EC 1.3.1.14). Catalysed by dihydroorotate dehydrogenase electron transfer subunit: CFE53_01785; dihydroorotate dehydrogenase (NAD+) catalytic subunit: CFE53_02795.
(5) Orotate + 5-Phospho-alpha-D-ribose 1-diphosphate <=> Orotidine 5'-phosphate. Orotidine 5'-phosphate + Diphosphate <=> Orotate + 5-Phospho-alpha-D-ribose 1-diphosphate (R01870, EC 2.4.2.10). Catalysed by orotate phosphoribosyltransferase: CFE53_02865.
(6) Orotidine 5'-phosphate => UMP. Orotidine 5'-phosphate <=> UMP + CO2 (R00965, EC 4.1.1.23). Catalysed by orotidine-5'-phosphate decarboxylase: pyrF (CFE53_04965).

Reaction sequence 2:
(1) UMP <=> UDP. ATP + UMP <=> ADP + UDP (R00158, EC 2.7.4.22). Catalysed by uridylate kinase: CFE53_01085.
(2) UDP <=> UTP. ATP + UDP <=> ADP + UTP (R00156, EC 2.7.4.6). Catalysed by nucleoside-diphosphate kinase: CFE53_04500.
(3) UTP => CTP. ATP + UTP + Ammonia <=> ADP + Orthophosphate + CTP (R00571, EC 6.3.4.2). Catalysed by CTP synthase: CFE53_01370. Alternatively: ATP + UTP + L-Glutamine + H2O <=> ADP + Orthophosphate + CTP + L-Glutamate (R00573, EC 6.3.4.2). Catalysed by CTP synthase: CFE53_01370.
(4) CTP <=> CDP. ATP + CDP <=> ADP + CTP (R00570, EC 2.7.4.6). Catalysed by nucleoside-diphosphate kinase: CFE53_04500.

Reaction sequence 3 (genes listed for only part of it):
(1) UDP => dUDP. Reaction R02018. No gene is listed for this step.
(2) dUDP <=> dUTP. ATP + dUDP <=> ADP + dUTP (R02331, EC 2.7.4.6). Catalysed by nucleoside-diphosphate kinase: CFE53_04500.
(3) dUTP => dUMP. dUTP + H2O <=> dUMP + Diphosphate (R02100, EC 3.6.1.23). Catalysed by dUTP diphosphatase: CFE53_03990.
(4) dUMP => dTMP. dUMP + 5,10-Methylenetetrahydrofolate <=> Dihydrofolate + dTMP (R02101, EC 2.1.1.45). Catalysed by thymidylate synthase: CFE53_05905.
(5) dTMP => dTDP. ATP + dTMP <=> ADP + dTDP (R02094, EC 2.7.4.9). Catalysed by dTMP kinase: CFE53_03950.
(6) dTDP <=> dTTP. ATP + dTDP <=> ADP + dTTP (R02093, EC 2.7.4.6). Catalysed by nucleoside-diphosphate kinase: CFE53_04500.

Further reactions:
- UMP => Uridine. UMP + H2O <=> Uridine + Orthophosphate (R00963, EC 3.1.3.5). Catalysed by 5'/3'-nucleotidase: CFE53_00490.
- UMP => Uracil. UMP + Orthophosphate <=> Uracil + D-Ribose 1,5-bisphosphate (R10838, EC 2.4.2.57). Catalysed by AMP phosphorylase: CFE53_03450.
- dUMP => dUDP. ATP + dUMP <=> ADP + dUDP (R02098, EC 2.7.4.9). Catalysed by dTMP kinase: CFE53_03950.
- dUMP => Deoxyuridine. dUMP + H2O <=> Deoxyuridine + Orthophosphate (R02102, EC 3.1.3.5). Catalysed by 5'/3'-nucleotidase: CFE53_00490.
- dTMP => Thymidine. dTMP + H2O <=> Thymidine + Orthophosphate (R01569, EC 3.1.3.5). Catalysed by 5'/3'-nucleotidase: CFE53_00490.
- UTP => dUTP. UTP + Formate <=> dUTP + CO2 + H2O (R11635, EC 1.1.98.6). Catalysed by ribonucleoside-triphosphate reductase (formate): nrdD (CFE53_06650).
- Cytidine => CMP. ATP + Cytidine <=> ADP + CMP (R00513, EC 2.7.1.213). Catalysed by nucleoside kinase: CFE53_03915.
- CMP => Cytidine. CMP + H2O <=> Cytidine + Orthophosphate (R00511, EC 3.1.3.5). Catalysed by 5'/3'-nucleotidase: CFE53_00490.
- CMP <=> CDP. ATP + CMP <=> ADP + CDP (R00512, EC 2.7.4.25). Catalysed by CMP/dCMP kinase: CFE53_01940.
- CMP => Cytosine. CMP + Orthophosphate <=> Cytosine + D-Ribose 1,5-bisphosphate (R10837, EC 2.4.2.57). Catalysed by AMP phosphorylase: CFE53_03450.
- dCDP <=> dCTP. ATP + dCDP <=> ADP + dCTP (R02326, EC 2.7.4.6). Catalysed by nucleoside-diphosphate kinase: CFE53_04500.
- dCMP => Deoxycytidine. dCMP + H2O <=> Deoxycytidine + Orthophosphate (R01664, EC 3.1.3.5). Catalysed by 5'/3'-nucleotidase: CFE53_00490.
- dCMP <=> dCDP. ATP + dCMP <=> ADP + dCDP (R01665, EC 2.7.4.25). Catalysed by CMP/dCMP kinase: CFE53_01940.
- 2'-Deoxy-5-hydroxymethylcytidine-5'-diphosphate => 2'-Deoxy-5-hydroxymethylcytidine-5'-triphosphate. 2'-Deoxy-5-hydroxymethylcytidine-5'-diphosphate + ATP <=> 2'-Deoxy-5-hydroxymethylcytidine-5'-triphosphate + ADP (R00139, EC 2.7.4.6). Catalysed by nucleoside-diphosphate kinase: CFE53_04500.
- CTP => dCTP. CTP + Formate <=> dCTP + CO2 + H2O (R11636, EC 1.1.98.6). Catalysed by ribonucleoside-triphosphate reductase (formate): nrdD.
- 3'-UMP => Uridine. 3'-UMP + H2O <=> Uridine + Orthophosphate (R01877, EC 3.1.3.6). Catalysed by 5'/3'-nucleotidase: CFE53_00490.
- 3'-CMP => Cytidine. 3'-CMP + H2O <=> Cytidine + Orthophosphate (R02370, EC 3.1.3.6). Catalysed by 5'/3'-nucleotidase: CFE53_00490.

Compounds on the reference map, across all species:
UDP; DNA; RNA; CMP; CTP; L-Glutamine; UTP; Urea; beta-Alanine; UMP; Uracil; CDP; 5-Phospho-alpha-D-ribose 1-diphosphate; Carbamoyl phosphate; Thymine; Thymidine; 3-Oxopropanoate; dCMP; Orotate; Uridine; (S)-Dihydroorotate; dTDP; dTMP; dUMP; Cytosine; Malonate; 5,6-Dihydrouracil; N-Carbamoyl-L-aspartate; dCTP; dTTP; dUTP; Cytidine; Deoxyuridine; 2-Deoxy-D-ribose 1-phosphate; dCDP; Barbiturate; Deoxycytidine; 3',5'-Cyclic CMP; 3-Hydroxypropanoate; Orotidine 5'-phosphate; Pseudouridine 5'-phosphate; (R)-3-Amino-2-methylpropanoate; dUDP; 3'-UMP; Carbamate; Pseudouridine; Methylmalonate; 2',3'-Cyclic CMP; 2',3'-Cyclic UMP; 5-Methylcytosine; 3-Ureidopropionate; 5-Hydroxymethyldeoxycytidylate; 5-Methylbarbiturate; 3'-CMP; P1,P4-Bis(5'-uridyl) tetraphosphate; 2'-Deoxy-5-hydroxymethylcytidine-5'-diphosphate; 2'-Deoxy-5-hydroxymethylcytidine-5'-triphosphate; 3-Oxo-3-ureidopropanoate; (Z)-3-Ureidoacrylate peracid; (Z)-3-Peroxyaminoacrylate; Aminoacrylate; Ureidoacrylate; 3-Oxo-3-ureidoisobutyrate; (R)-5,6-Dihydrothymine; (R)-3-Ureidoisobutyrate; 3',5'-Cyclic UMP

This pathway is Pyrimidine metabolism - Methanofervidicoccus sp. A16.
KEGG pathway metf00240
Class: Metabolism > Nucleotide metabolism

Modules complete in this genome:
- De novo pyrimidine biosynthesis, glutamine (+ PRPP) => UMP (M00051)
- Pyrimidine ribonucleotide biosynthesis, UMP => UDP/UTP,CDP/CTP (M00052)

Related pathways:
- Pentose phosphate pathway; Arginine biosynthesis; Alanine, aspartate and glutamate metabolism; Valine, leucine and isoleucine degradation; beta-Alanine metabolism
